L-threonine biosynthesis in Hoeflea phototrophica DFL-43

Class: Amino-acid biosynthesis. Proteins placed by automatic annotation (unreviewed entries).

Sub-pathway: L-threonine from L-aspartate
Step 1 of 5: aspartate kinase (EC 2.7.2.4). Genes: HPDFL43_16651 (A9D7Q9)
  L-aspartate + ATP = 4-phospho-L-aspartate + ADP [RHEA:23776]
Step 2 of 5: aspartate-semialdehyde dehydrogenase (EC 1.2.1.11). Genes: asd (HPDFL43_18532, A9CUJ2)
  L-aspartate 4-semialdehyde + phosphate + NADP(+) = 4-phospho-L-aspartate + NADPH + H(+) [RHEA:24284]
Step 4 of 5: homoserine kinase (EC 2.7.1.39). Genes: thrB (HPDFL43_03521, A9DAJ7)
  L-homoserine + ATP = O-phospho-L-homoserine + ADP + H(+) [RHEA:13985]
Step 5 of 5: threonine synthase (EC 4.2.3.1). Genes: HPDFL43_03561 (A9DAK8)
  O-phospho-L-homoserine + H2O = L-threonine + phosphate [RHEA:10840]

Not placed at a step:
Other members. Genes: HPDFL43_08712 (A9D5H2)
